Organism: Eremomyces bilateralis CBS 781.70. Proteins placed by automatic annotation (unreviewed entries).

Sub-pathway: 5-amino-1-(5-phospho-D-ribosyl)imidazole from N(2)-formyl-N(1)-(5-phospho-D-ribosyl)glycinamide
Step 1 of 2: phosphoribosylformylglycinamidine synthase (EC 6.3.5.3). Genes: P152DRAFT_458718 (A0A6G1G2X7)
  N(2)-formyl-N(1)-(5-phospho-beta-D-ribosyl)glycinamide + L-glutamine + ATP + H2O = 2-formamido-N(1)-(5-O-phospho-beta-D-ribosyl)acetamidine + L-glutamate + ADP + phosphate + H(+) [RHEA:17129]
Step 2 of 2: phosphoribosylformylglycinamidine cyclo-ligase (EC 6.3.3.1). Genes: P152DRAFT_152033 (A0A6G1FVM3)
  2-formamido-N(1)-(5-O-phospho-beta-D-ribosyl)acetamidine + ATP = 5-amino-1-(5-phospho-beta-D-ribosyl)imidazole + ADP + phosphate + H(+) [RHEA:23032]

Sub-pathway: 5-amino-1-(5-phospho-D-ribosyl)imidazole-4-carboxylate from 5-amino-1-(5-phospho-D-ribosyl)imidazole (carboxylase route)
Step 1 of 1: phosphoribosylaminoimidazole carboxylase (EC 4.1.1.21). Genes: P152DRAFT_192948 (A0A6G1GCQ1)
  5-amino-1-(5-phospho-D-ribosyl)imidazole-4-carboxylate + H(+) = 5-amino-1-(5-phospho-beta-D-ribosyl)imidazole + CO2 [RHEA:10792]

Sub-pathway: 5-amino-1-(5-phospho-D-ribosyl)imidazole-4-carboxamide from 5-amino-1-(5-phospho-D-ribosyl)imidazole-4-carboxylate
Step 2 of 2: adenylosuccinate lyase (EC 4.3.2.2). Genes: P152DRAFT_439624 (A0A6G1FY91)
  (2S)-2-[5-amino-1-(5-phospho-beta-D-ribosyl)imidazole-4-carboxamido]succinate = 5-amino-1-(5-phospho-beta-D-ribosyl)imidazole-4-carboxamide + fumarate [RHEA:23920]
  N(6)-(1,2-dicarboxyethyl)-AMP = fumarate + AMP [RHEA:16853]

Not placed at a step:
Other members. Genes: P152DRAFT_254513 (A0A6G1FQQ7), P152DRAFT_346224 (A0A6G1G452), P152DRAFT_234988 (A0A6G1G9T6), P152DRAFT_116704 (A0A6G1GE16)

Pathway: IMP biosynthesis via de novo pathway (purine metabolism) in Eremomyces bilateralis CBS 781.70.
